Organism: Trifolium pratense
Source: MapMan bin assignment (PLAZA 5.0)

Genes assigned to this bin (1):
- TPR.G26632

MapMan bin: Protein homeostasis > ubiquitin-proteasome system > ubiquitin-fold protein conjugation > ubiquitin conjugation (ubiquitylation) > ubiquitin-ligase E3 activities > RING-domain E3 ligase activities > E3 ubiquitin ligase (DA2)
Identifier: 19.2.2.1.4.3.6
Parent bin: Protein homeostasis > ubiquitin-proteasome system > ubiquitin-fold protein conjugation > ubiquitin conjugation (ubiquitylation) > ubiquitin-ligase E3 activities > RING-domain E3 ligase activities
